Organism: Helianthus annuus
Source: MapMan bin assignment (PLAZA 5.0)

Genes assigned to this bin (1):
- HanXRQChr10g0298661

MapMan bin: DNA damage response > base excision repair (BER) > apurinic/apyrimidinic (AP) endonuclease activities > AP-endonuclease (ARP)
Identifier: 14.5.10.3
Parent bin: DNA damage response > base excision repair (BER) > apurinic/apyrimidinic (AP) endonuclease activities
